# Glycerolipid metabolism - Shewanella glacialimarina
KEGG pathway sgla00561
Organism: Shewanella glacialimarina (Prokaryotes > Bacteria > other Gammaproteobacteria > Shewanella)
Genes are placed on KEGG's reference pathway by orthology. The organism may not use every step.
Class: Metabolism > Lipid metabolism

Reactions
sn-Glycerol 3-phosphate => 1-Acyl-sn-glycerol 3-phosphate. sn-Glycerol 3-phosphate + Acyl-CoA <=> 1-Acyl-sn-glycerol 3-phosphate + CoA (R00851, EC 2.3.1.15). Catalysed by glycerol-3-phosphate O-acyltransferase: plsB (FJ709_18380).
1-Acyl-sn-glycerol 3-phosphate => Phosphatidate. Phosphatidate + CoA <=> 1-Acyl-sn-glycerol 3-phosphate + Acyl-CoA (R02241, EC 2.3.1.51). Catalysed by 1-acyl-sn-glycerol-3-phosphate acyltransferase: FJ709_02555.
Glycerol => sn-Glycerol 3-phosphate. ATP + Glycerol <=> ADP + sn-Glycerol 3-phosphate (R00847, EC 2.7.1.30). Catalysed by glycerol kinase: glpK (FJ709_01305).
Acyl phosphate + sn-Glycerol 3-phosphate => 1-Acyl-sn-glycerol 3-phosphate. Acyl phosphate + sn-Glycerol 3-phosphate <=> 1-Acyl-sn-glycerol 3-phosphate + Orthophosphate (R12241, EC 2.3.1.275). Catalysed by acyl phosphate:glycerol-3-phosphate acyltransferase: plsY (FJ709_14570).
1,2-Diacyl-sn-glycerol => Phosphatidate. ATP + 1,2-Diacyl-sn-glycerol <=> ADP + Phosphatidate (R02240, EC 2.7.1.107). Catalysed by diacylglycerol kinase (ATP): FJ709_11430.
Acyl-[acyl-carrier protein] => Acyl phosphate. Acyl-[acyl-carrier protein] + Orthophosphate <=> Acyl phosphate + Acyl-carrier protein (R12240, EC 2.3.1.274). Catalysed by phosphate acyltransferase: plsX (FJ709_11365).

Compounds on the reference map, across all species
UDP-glucose; Acyl-CoA; sn-Glycerol 3-phosphate; D-Glucose 1-phosphate; Glycerone phosphate; Glycerol; Fatty acid; Acyl-[acyl-carrier protein]; Glycerone; 3-Phospho-D-glycerate; D-Glycerate; Phosphatidate; Triacylglycerol; D-Glyceraldehyde; 2-Phospho-D-glycerate; 1,2-Diacyl-sn-glycerol; 1-Acyl-sn-glycerol 3-phosphate; 3-Hydroxypropanal; 1-Acylglycerol; Acyl phosphate; Propane-1,3-diol; 1,2-Diacyl-3-beta-D-galactosyl-sn-glycerol; 3-D-Glucosyl-1,2-diacylglycerol; 2-Acyl-3-O-(beta-D-galactosyl)-sn-glycerol; 1,2-Diacyl-3-[3-(alpha-D-N-acetylneuraminyl)-beta-D-galactosyl]-sn-glycerol; 3-beta-D-Galactosyl-sn-glycerol; Digalactosyl-diacylglycerol; Acyl1-monogalactosyl-diacylglycerol; Diglucosyldiacylglycerol; Glycerophosphoglycoglycerolipid; Lipoteichoic acid; 1,2-Diacyl-3-alpha-D-glucosyl-sn-glycerol; alpha-Kojibiosyldiacylglycerol; UDP-6-sulfoquinovose; Sulfoquinovosyldiacylglycerol; Glycerophosphoglycoglycerolipid; Lipoteichoic acid; 1,2-Diacyl-3-O-[beta-D-galactosyl-(1->6)-beta-D-galactosyl]-sn-glycerol

Related pathways
Glycolysis / Gluconeogenesis; Fatty acid degradation; Glycerophospholipid metabolism
